Organism: Drosophila kikkawai. Proteins placed by automatic annotation (unreviewed entries).

Other members. Genes: APP-BP1 (A0A6P4HS93), Uba3 (A0A6P4IMW0)

Pathway: protein neddylation (protein modification) in Drosophila kikkawai.
